# Non-homologous end-joining - Janthinobacterium rivuli
KEGG pathway jri03450
Organism: Janthinobacterium rivuli (Prokaryotes > Bacteria > Betaproteobacteria > Janthinobacterium)
Derived from the reference map by orthology, which does not show that the pathway is active here.
Class: Genetic Information Processing > Replication and repair

[Genes]
  P9875_19605: Ku protein [K10979]
  ligD (P9875_19615): DNA ligase D [K01971; EC 6.5.1.1]
